# Lipid metabolism > glycerolipid biosynthesis > phosphatidylglycerol > CDP-diacylglycerol synthase

Organism: Gossypium hirsutum
Source: MapMan bin assignment (PLAZA 5.0)

Genes assigned to this bin (12):
- Gohir.A05G174300
- Gohir.D01G071000
- Gohir.A01G084600
- Gohir.D10G009200
- Gohir.A06G205700
- Gohir.D07G152900
- Gohir.D08G034700
- Gohir.A10G009500
- Gohir.A07G146900
- Gohir.D06G215800
- Gohir.A08G024200
- Gohir.D05G177300

Identifier: 5.2.7.1
Parent bin: Lipid metabolism > glycerolipid biosynthesis > phosphatidylglycerol
